Fatty acid biosynthesis in Granulicatella elegans ATCC 700633

Class: Lipid metabolism. Proteins placed by automatic annotation (unreviewed entries).

Member: beta-ketoacyl-[acyl-carrier-protein] synthase III (EC 2.3.1.180). Genes: fabH (HMPREF0446_00257, D0BJX2)
  malonyl-[ACP] + acetyl-CoA + H(+) = 3-oxobutanoyl-[ACP] + CO2 + CoA [RHEA:12080]
Member: 3-oxoacyl-[acyl-carrier-protein] reductase (EC 1.1.1.100). Genes: HMPREF0446_00261 (D0BJX6)
  a (3R)-hydroxyacyl-[ACP] + NADP(+) = a 3-oxoacyl-[ACP] + NADPH + H(+) [RHEA:17397]
Member: beta-ketoacyl-[acyl-carrier-protein] synthase I (EC 2.3.1.41); beta-ketoacyl-[acyl-carrier-protein] synthase II (EC 2.3.1.179). Genes: HMPREF0446_00262 (D0BJX7)
  a fatty acyl-[ACP] + malonyl-[ACP] + H(+) = a 3-oxoacyl-[ACP] + holo-[ACP] + CO2 [RHEA:22836]
  (9Z)-hexadecenoyl-[ACP] + malonyl-[ACP] + H(+) = 3-oxo-(11Z)-octadecenoyl-[ACP] + holo-[ACP] + CO2 [RHEA:55040]
Other members. Genes: acpP (HMPREF0446_00258, D0BJX3), HMPREF0446_00263 (D0BJX8), acpP (HMPREF0446_01256, D0BMS1)
